Ligand: PODXL
Organism: Canis lupus familiaris
Protein name: Podocalyxin

Receptors in cell-cell communication lists:
1. SELE (E-selectin): listed by ConnectomeDB2025; inferred from the human pair; PMID 22814396
2. SELL: listed by ConnectomeDB2025; inferred from the human pair; PMID 22814396, 9625756